Glycine biosynthesis in Mesobacillus boroniphilus JCM 21738

Class: Amino-acid biosynthesis. Proteins placed by automatic annotation (unreviewed entries).

Sub-pathway: glycine from L-serine
Step 1 of 1: glycine hydroxymethyltransferase (EC 2.1.2.1). Genes: glyA (JCM21738_3679, W4RR16)
  (6R)-5,10-methylene-5,6,7,8-tetrahydrofolate + glycine + H2O = (6S)-5,6,7,8-tetrahydrofolate + L-serine [RHEA:15481]
